L-arginine degradation via AST pathway in Aliikangiella coralliicola

Class: Amino-acid degradation. Proteins placed by automatic annotation (unreviewed entries).

Sub-pathway: L-glutamate and succinate from L-arginine
Step 2 of 5: N-succinylarginine dihydrolase (EC 3.5.3.23). Genes: astB (FLL46_25790, A0A545TWH7)
  N(2)-succinyl-L-arginine + 2 H2O + 2 H(+) = N(2)-succinyl-L-ornithine + 2 NH4(+) + CO2 [RHEA:19533]
Step 5 of 5: succinylglutamate desuccinylase (EC 3.5.1.96). Genes: astE (FLL46_12945, A0A545UD07)
  N-succinyl-L-glutamate + H2O = L-glutamate + succinate [RHEA:15169]
